Pathway: Citrate cycle (TCA cycle) - Drosophila navojoa
KEGG pathway dnv00020
Organism: Drosophila navojoa (Eukaryotes > Animals > Insects > Diptera)
Genes are placed on KEGG's reference pathway by orthology. The organism may not use every step.
Class: Metabolism > Carbohydrate metabolism

The citrate cycle (TCA cycle, Krebs cycle) is an important aerobic pathway for the final steps of the oxidation of carbohydrates and fatty acids. The cycle starts with acetyl-CoA, the activated form of acetate, derived from glycolysis and pyruvate oxidation for carbohydrates and from beta oxidation of fatty acids. The two-carbon acetyl group in acetyl-CoA is transferred to the four-carbon compound of oxaloacetate to form the six-carbon compound of citrate. In a series of reactions two carbons in citrate are oxidized to CO2 and the reaction pathway supplies NADH for use in the oxidative phosphorylation and other metabolic processes. The pathway also supplies important precursor metabolites including 2-oxoglutarate. At the end of the cycle the remaining four-carbon part is transformed back to oxaloacetate. According to the genome sequence data, many organisms seem to lack genes for the full cycle, but contain genes for specific segments.

## Citrate cycle (TCA cycle, Krebs cycle) (module M00009, complete in this genome)
1) Acetyl-CoA + Oxaloacetate <=> Citrate. Citrate + CoA <=> Acetyl-CoA + H2O + Oxaloacetate (R00351, EC 2.3.3.1). Catalysed by citrate synthase: kdn (115564142).
2) Citrate <=> Isocitrate. Citrate <=> cis-Aconitate + H2O (R01325, EC 4.2.1.3). Catalysed by aconitate hydratase: Irp-1B (108660203), mAcon2 (108660368), mAcon1 (115562769). Then: Isocitrate <=> cis-Aconitate + H2O (R01900, EC 4.2.1.3). Catalysed by aconitate hydratase: Irp-1B, mAcon2, mAcon1. Alternatively: Citrate <=> Isocitrate (R01324, EC 4.2.1.3). Catalysed by aconitate hydratase: Irp-1B, mAcon2, mAcon1.
3) Isocitrate => 2-Oxoglutarate. Isocitrate + NADP+ <=> Oxalosuccinate + NADPH + H+ (R01899, EC 1.1.1.42). Catalysed by isocitrate dehydrogenase: Idh (108652226). Then: Oxalosuccinate <=> 2-Oxoglutarate + CO2 (R00268, EC 1.1.1.42). Catalysed by isocitrate dehydrogenase: Idh. Alternatively: Isocitrate + NADP+ <=> 2-Oxoglutarate + CO2 + NADPH + H+ (R00267, EC 1.1.1.42). Catalysed by isocitrate dehydrogenase: Idh. Alternatively: Isocitrate + NAD+ <=> 2-Oxoglutarate + CO2 + NADH + H+ (R00709, EC 1.1.1.41). Catalysed by isocitrate dehydrogenase (NAD+): Idh3b (108659502), 108652037, Idh3g (108659549), 108650416, 108652993, Idh3a (115564420), 108655259.
4) 2-Oxoglutarate + Enzyme N6-(lipoyl)lysine => [Dihydrolipoyllysine-residue succinyltransferase] S-succinyldihydrolipoyllysine. 2-Oxoglutarate + Thiamin diphosphate <=> 3-Carboxy-1-hydroxypropyl-ThPP + CO2 (R00621, EC 1.2.4.2). Catalysed by 2-oxoglutarate dehydrogenase E1 component: Ogdh (108651708), 108652042. Then: 3-Carboxy-1-hydroxypropyl-ThPP + Enzyme N6-(lipoyl)lysine <=> [Dihydrolipoyllysine-residue succinyltransferase] S-succinyldihydrolipoyllysine + Thiamin diphosphate (R03316, EC 1.2.4.2). Catalysed by 2-oxoglutarate dehydrogenase E1 component: Ogdh, 108652042. Alternatively: 2-Oxoglutarate + Enzyme N6-(lipoyl)lysine <=> [Dihydrolipoyllysine-residue succinyltransferase] S-succinyldihydrolipoyllysine + CO2 (R01700, EC 1.2.4.2). Catalysed by 2-oxoglutarate dehydrogenase E1 component: Ogdh, 108652042.
5) [Dihydrolipoyllysine-residue succinyltransferase] S-succinyldihydrolipoyllysine <=> Succinyl-CoA + Enzyme N6-(dihydrolipoyl)lysine. Succinyl-CoA + Enzyme N6-(dihydrolipoyl)lysine <=> CoA + [Dihydrolipoyllysine-residue succinyltransferase] S-succinyldihydrolipoyllysine (R02570, EC 2.3.1.61). Catalysed by 2-oxoglutarate dehydrogenase E2 component (dihydrolipoamide succinyltransferase): 108660266, 108660267.
6) Enzyme N6-(dihydrolipoyl)lysine <=> Enzyme N6-(lipoyl)lysine. Enzyme N6-(dihydrolipoyl)lysine + NAD+ <=> Enzyme N6-(lipoyl)lysine + NADH + H+ (R07618, EC 1.8.1.4). Catalysed by dihydrolipoyl dehydrogenase: 108652157.
7) Succinyl-CoA <=> Succinate. GTP + Succinate + CoA <=> GDP + Orthophosphate + Succinyl-CoA (R00432, EC 6.2.1.4). Catalysed by succinyl-CoA synthetase alpha subunit: Scsalpha1 (108652030), Scsalpha2 (108657386); succinyl-CoA synthetase beta subunit: ScsbetaA (108660182), ScsbetaG (108651515). Alternatively: ITP + Succinate + CoA <=> IDP + Orthophosphate + Succinyl-CoA (R00727, EC 6.2.1.4). Catalysed by succinyl-CoA synthetase alpha subunit: Scsalpha1, Scsalpha2; succinyl-CoA synthetase beta subunit: ScsbetaA, ScsbetaG.
8) Succinate <=> Fumarate. Quinone + Succinate <=> Hydroquinone + Fumarate (R02164, EC 1.3.5.1). Catalysed by succinate dehydrogenase (ubiquinone) flavoprotein subunit: SdhA (108653573); succinate dehydrogenase (ubiquinone) iron-sulfur subunit: SdhB (108653809), SdhBL (115565571); succinate dehydrogenase (ubiquinone) cytochrome b560 subunit: SdhCL (108651917), SdhC (108659917); succinate dehydrogenase (ubiquinone) membrane anchor subunit: SdhD (108658967).
9) Fumarate <=> (S)-Malate. (S)-Malate <=> Fumarate + H2O (R01082, EC 4.2.1.2). Catalysed by fumarate hydratase, class II: Fum1 (108656948), 108656959, 108651555, 108651556.
10) (S)-Malate <=> Oxaloacetate. (S)-Malate + NAD+ <=> Oxaloacetate + NADH + H+ (R00342, EC 1.1.1.37). Catalysed by malate dehydrogenase: Mdh1 (108657985); malate dehydrogenase: 108657276, Mdh2 (108659826), 108654551, 108654552.

## Pyruvate oxidation, pyruvate => acetyl-CoA (module M00307, complete in this genome)
1) Pyruvate + Thiamin diphosphate => 2-(alpha-Hydroxyethyl)thiamine diphosphate. Pyruvate + Thiamin diphosphate <=> 2-(alpha-Hydroxyethyl)thiamine diphosphate + CO2 (R00014, EC 1.2.4.1). Catalysed by pyruvate dehydrogenase E1 component subunit alpha: 115564390, Pdha (115564391), 115562383; pyruvate dehydrogenase E1 component subunit beta: Pdhb (108654537).
2) 2-(alpha-Hydroxyethyl)thiamine diphosphate + Enzyme N6-(lipoyl)lysine <=> [Dihydrolipoyllysine-residue acetyltransferase] S-acetyldihydrolipoyllysine + Thiamin diphosphate (R03270, EC 1.2.4.1). Catalysed by pyruvate dehydrogenase E1 component subunit alpha: 115564390, Pdha, 115562383; pyruvate dehydrogenase E1 component subunit beta: Pdhb.
3) [Dihydrolipoyllysine-residue acetyltransferase] S-acetyldihydrolipoyllysine <=> Acetyl-CoA + Enzyme N6-(dihydrolipoyl)lysine. Acetyl-CoA + Enzyme N6-(dihydrolipoyl)lysine <=> CoA + [Dihydrolipoyllysine-residue acetyltransferase] S-acetyldihydrolipoyllysine (R02569, EC 2.3.1.12). Catalysed by pyruvate dehydrogenase E2 component (dihydrolipoyllysine-residue acetyltransferase): muc (108658461).
- Alternative to steps 1-3: Pyruvate => Acetyl-CoA. Pyruvate + CoA + NAD+ <=> Acetyl-CoA + CO2 + NADH + H+ (R00209, EC 1.2.1.104). Catalysed by pyruvate dehydrogenase E1 component subunit alpha: 115564390, Pdha, 115562383; pyruvate dehydrogenase E1 component subunit beta: Pdhb; dihydrolipoyl dehydrogenase: 108652157; pyruvate dehydrogenase E2 component (dihydrolipoyllysine-residue acetyltransferase): muc.
4) Enzyme N6-(dihydrolipoyl)lysine <=> Enzyme N6-(lipoyl)lysine. Reaction R07618 (108652157), as in step 6 of module M00009.

## Further reactions
- Acetyl-CoA + Oxaloacetate <=> Citrate. ATP + Citrate + CoA <=> ADP + Orthophosphate + Acetyl-CoA + Oxaloacetate (R00352, EC 2.3.3.8). Catalysed by ATP citrate (pro-S)-lyase: ATPCL (108654447).
- Oxaloacetate => Phosphoenolpyruvate. GTP + Oxaloacetate <=> GDP + Phosphoenolpyruvate + CO2 (R00431, EC 4.1.1.32). Catalysed by phosphoenolpyruvate carboxykinase (GTP): 108654790, 108654991.
- Oxaloacetate => Phosphoenolpyruvate. ITP + Oxaloacetate <=> IDP + Phosphoenolpyruvate + CO2 (R00726, EC 4.1.1.32). Catalysed by phosphoenolpyruvate carboxykinase (GTP): 108654790, 108654991.
- Pyruvate => Oxaloacetate. ATP + Pyruvate + HCO3- <=> ADP + Orthophosphate + Oxaloacetate (R00344, EC 6.4.1.1). Catalysed by pyruvate carboxylase: 108652933, 108652935.

## Compounds on the reference map, across all species
Pyruvate; Acetyl-CoA; 2-Oxoglutarate; Oxaloacetate; Succinate; Thiamin diphosphate; Phosphoenolpyruvate; Succinyl-CoA; Fumarate; (S)-Malate; Citrate; Isocitrate; cis-Aconitate; 2-(alpha-Hydroxyethyl)thiamine diphosphate; Oxalosuccinate; 3-Carboxy-1-hydroxypropyl-ThPP; Enzyme N6-(lipoyl)lysine; Enzyme N6-(dihydrolipoyl)lysine; [Dihydrolipoyllysine-residue succinyltransferase] S-succinyldihydrolipoyllysine; [Dihydrolipoyllysine-residue acetyltransferase] S-acetyldihydrolipoyllysine

## Modules complete in this genome
- Citrate cycle, first carbon oxidation, oxaloacetate => 2-oxoglutarate (M00010)
- Citrate cycle, second carbon oxidation, 2-oxoglutarate => oxaloacetate (M00011)
- Gluconeogenesis, oxaloacetate => fructose-6P (M00003)
- Citrate cycle (TCA cycle, Krebs cycle) (M00009)
- Pyruvate oxidation, pyruvate => acetyl-CoA (M00307)

## Related pathways
- Glycolysis / Gluconeogenesis; Ascorbate and aldarate metabolism; Fatty acid biosynthesis; Fatty acid elongation; Fatty acid degradation; Oxidative phosphorylation; Arginine biosynthesis; Alanine, aspartate and glutamate metabolism; Valine, leucine and isoleucine degradation; Tyrosine metabolism; D-Amino acid metabolism; Glyoxylate and dicarboxylate metabolism
